7-cyano-7-deazaguanine biosynthesis in Runella defluvii

Class: Purine metabolism. Proteins placed by automatic annotation (unreviewed entries).

Member: 6-carboxytetrahydropterin synthase (EC 4.1.2.50). Genes: FHS57_001045 (A0A7W5ZH42), FHS57_002217 (A0A7W5ZM18)
  7,8-dihydroneopterin 3'-triphosphate + H2O = 6-carboxy-5,6,7,8-tetrahydropterin + triphosphate + acetaldehyde + 2 H(+) [RHEA:27966]
Member: 7-carboxy-7-deazaguanine synthase (EC 4.3.99.3). Genes: queE (FHS57_003060, A0A7W6EQW5)
  6-carboxy-5,6,7,8-tetrahydropterin + H(+) = 7-carboxy-7-carbaguanine + NH4(+) [RHEA:27974]
